Pathway: Ascorbate and aldarate metabolism - Alkalitalea saponilacus
KEGG pathway asx00053
Organism: Alkalitalea saponilacus (Prokaryotes > Bacteria > Bacteroidota > Alkalitalea)
Derived from the reference map by orthology, which does not show that the pathway is active here.
Only part of this genome's gene assignments is listed here.
Class: Metabolism > Carbohydrate metabolism

## Reactions
- UDP-glucose => UDP-glucuronate. UDP-glucose + H2O + 2 NAD+ <=> UDP-glucuronate + 2 NADH + 2 H+ (R00286, EC 1.1.1.22). Catalysed by UDPglucose 6-dehydrogenase: CDL62_17465.
- D-Glucuronate <=> L-Gulonate. L-Gulonate + NADP+ <=> D-Glucuronate + NADPH + H+ (R01481, EC 1.1.1.2). Catalysed by alcohol dehydrogenase (NADP+): CDL62_06350.
- L-Gulonate <=> L-Gulono-1,4-lactone. L-Gulono-1,4-lactone + H2O <=> L-Gulonate (R02933, EC 3.1.1.17). Catalysed by gluconolactonase: CDL62_13230.
- L-Ribulose 5-phosphate <=> D-Xylulose 5-phosphate (R05850, EC 5.1.3.4). Catalysed by L-ribulose-5-phosphate 4-epimerase: araD (CDL62_06470).
